Pyrroloquinoline quinone biosynthesis in Amycolatopsis marina

Class: Cofactor biosynthesis. Proteins placed by automatic annotation (unreviewed entries).

Member: pyrroloquinoline-quinone synthase (EC 1.3.3.11). Genes: pqqC (SAMN05216266_11662, A0A1I1BWA9)
  6-(2-amino-2-carboxyethyl)-7,8-dioxo-1,2,3,4,7,8-hexahydroquinoline-2,4-dicarboxylate + 3 O2 = pyrroloquinoline quinone + 2 H2O2 + 2 H2O + H(+) [RHEA:10692]
Member: PqqA peptide cyclase (EC 1.21.98.4). Genes: pqqE (SAMN05216266_11664, A0A1I1BVE4)
  [PQQ precursor protein] + S-adenosyl-L-methionine = E-Y cross-linked-[PQQ precursor protein] + 5'-deoxyadenosine + L-methionine + H(+) [RHEA:56836]
Other members. Genes: pqqB (SAMN05216266_11665, A0A1I1BQ93), SAMN05216266_11661 (A0A1I1BQE6), SAMN05216266_11663 (A0A1I1BVW9)
